Pathway: Sulfur metabolism - Flagellimonas cixiensis
KEGG pathway fcx00920
Organism: Flagellimonas cixiensis (Prokaryotes > Bacteria > Bacteroidota > Flagellimonas)
The steps and any description are KEGG's general ones. This genome's genes are matched to them by orthology.
Only part of this genome's gene assignments is listed here.
Class: Metabolism > Energy metabolism

## Reactions
  Sulfate <=> Adenylyl sulfate. ATP + Sulfate <=> Diphosphate + Adenylyl sulfate (R00529, EC 2.7.7.4). Catalysed by sulfate adenylyltransferase subunit 2: cysD (ABT310_09390).
  L-Serine => O-Acetyl-L-serine. L-Serine + Acetyl-CoA <=> O-Acetyl-L-serine + CoA (R00586, EC 2.3.1.30). Catalysed by serine O-acetyltransferase: epsC (ABT310_13655).
  3'-Phosphoadenylyl sulfate => Adenylyl sulfate. 3'-Phosphoadenylyl sulfate + H2O <=> Adenylyl sulfate + Orthophosphate (R00508, EC 3.1.3.7). Catalysed by bifunctional oligoribonuclease and PAP phosphatase NrnA: ABT310_01240.
